Organism: Micromonospora auratinigra. Proteins placed by automatic annotation (unreviewed entries).

Sub-pathway: sulfite from sulfate
Step 1 of 3: sulfate adenylyltransferase (EC 2.7.7.4). Genes: cysN (GA0070611_5287, A0A1A9A6F4)
  sulfate + ATP + H(+) = adenosine 5'-phosphosulfate + diphosphate [RHEA:18133]

Pathway: hydrogen sulfide biosynthesis (sulfur metabolism) in Micromonospora auratinigra.
